# Protein homeostasis > ubiquitin-proteasome system > ubiquitin-fold protein conjugation > ubiquitin conjugation (ubiquitylation) > ubiquitin-ligase E3 activities > RING-domain E3 ligase activities > E3 ubiquitin ligase (SINA)

Organism: Lotus japonicus
Source: MapMan bin assignment (PLAZA 5.0)

Genes assigned to this bin (9):
- Lj1g0004617
- Lj1g0019206
- Lj1g0021911
- Lj3g0010243
- Lj3g0014089
- Lj3g0022164
- Lj4g0018276
- Lj5g0013772
- Lj6g0005782

Identifier: 19.2.2.1.4.3.5
Parent bin: Protein homeostasis > ubiquitin-proteasome system > ubiquitin-fold protein conjugation > ubiquitin conjugation (ubiquitylation) > ubiquitin-ligase E3 activities > RING-domain E3 ligase activities
